A KEGG organism pathway
Organism: Acinonyx jubatus (cheetah) (Eukaryotes > Animals > Mammals > Carnivora)
Derived from the reference map by orthology, which does not show that the pathway is active here.

## Interactions and regulation (reference wiring, genes placed by orthology)
* Key: -> activation, -| inhibition, => induced expression, =| repressed expression, --- binding, -+- dissociation, ..> indirect effect, -/- lost interaction, ... state change.
* PTCH1 -| SMO
* SMURF2/SMURF1 -> PTCH1
* STK36 -| SUFU
* GRK5/GRK6/GRK4 -> SMO (phosphorylation)
* PRKACB/PRKACA -> SMO (phosphorylation)
* CSNK1A1 group (CSNK1A1, CSNK1G3, CSNK1G2, CSNK1G1, CSNK1E) -> SMO (phosphorylation)

## Genes
* GSK3B (106968274): glycogen synthase kinase-3 beta isoform X2 [K03083; EC 2.7.11.26]
* SKP1 (106984903): S-phase kinase-associated protein 1 [K03094]
* CUL1 (106981418): cullin-1 [K03347]
* BTRC (106966878): F-box/WD repeat-containing protein 1A isoform X7 [K03362]
* FBXW11 (106989251): F-box/WD repeat-containing protein 11 isoform X1 [K03362]
* RBX1 (113602716): E3 ubiquitin-protein ligase RBX1 [K03868; EC 2.3.2.32]
* CUL3 (106972331): cullin-3 isoform X2 [K03869]
* PRKACB (106973352): cAMP-dependent protein kinase catalytic subunit beta isoform X1 [K04345; EC 2.7.11.11]
* PRKACA (106985791): cAMP-dependent protein kinase catalytic subunit alpha isoform X1 [K04345; EC 2.7.11.11]
* BMP4 (106983046): bone morphogenetic protein 4 [K04662]
* SMURF2 (106975301): E3 ubiquitin-protein ligase SMURF2 isoform X1 [K04678; EC 2.3.2.26]
* SMURF1 (106981210): E3 ubiquitin-protein ligase SMURF1 isoform X3 [K04678; EC 2.3.2.26]
* PTCH1 (106971452): protein patched homolog 1 isoform X2 [K06225]
* SMO (106973896): smoothened homolog isoform X1 [K06226]
* STK36 (106970105): serine/threonine-protein kinase 36 [K06228; EC 2.7.11.1]
* SUFU (106966951): suppressor of fused [K06229]
* GRK5 (106969373): G protein-coupled receptor kinase 5 isoform X1 [K08291; EC 2.7.11.16]
* GRK6 (106975413): G protein-coupled receptor kinase 6 [K08291; EC 2.7.11.16]
* GRK4 (106978855): G protein-coupled receptor kinase 4 isoform X1 [K08291; EC 2.7.11.16]
* CSNK1A1 (106985401): casein kinase I isoform X1 [K08957; EC 2.7.11.1]
* CSNK1G3 (106975225): casein kinase I isoform X1 [K08958; EC 2.7.11.1]
* CSNK1G2 (106983734): casein kinase I [K08958; EC 2.7.11.1]
* CSNK1G1 (106987287): casein kinase I isoform X2 [K08958; EC 2.7.11.1]
* CSNK1E (106981010): casein kinase I isoform X1 [K08960; EC 2.7.11.1]
* SPOP (106985185): speckle-type POZ protein isoform X2 [K10523]
* SPOPL (106986102): speckle-type POZ protein-like isoform X1 [K10523]
* HHAT (106981782): protein-cysteine N-palmitoyltransferase HHAT [K24678; EC 2.3.1.-]
* DISP1 (106989357): protein dispatched 1 [K24680]

Name of this pathway: Hedgehog signaling pathway - fly - Acinonyx jubatus (cheetah)
KEGG pathway aju04341
Class: Environmental Information Processing > Signal transduction
